Organism: Ananas comosus
Source: MapMan bin assignment (PLAZA 5.0)

Genes assigned to this bin (1):
- LOC109718815 (mitochondrial outer membrane import complex protein METAXIN)

MapMan bin: Protein translocation > mitochondrion > outer mitochondrion membrane SAM insertion system > component Metaxin
Identifier: 23.2.2.2
Parent bin: Protein translocation > mitochondrion > outer mitochondrion membrane SAM insertion system
